Glycerophospholipid metabolism in Eikenella corrodens CC92I

Class: Membrane lipid metabolism. Proteins placed by automatic annotation (unreviewed entries).

Member: glycerol-3-phosphate dehydrogenase [NAD(P)(+)] (EC 1.1.1.94); glycerol-3-phosphate dehydrogenase (NAD(+)) (EC 1.1.1.8). Genes: gpsA (HMPREF1177_01926, V7IBW5)
  sn-glycerol 3-phosphate + NAD(+) = dihydroxyacetone phosphate + NADH + H(+) [RHEA:11092]
  sn-glycerol 3-phosphate + NADP(+) = dihydroxyacetone phosphate + NADPH + H(+) [RHEA:11096]
